Organism: Paramormyrops kingsleyae. Proteins placed by automatic annotation (unreviewed entries).

Member: phosphatidylinositol N-acetylglucosaminyltransferase (EC 2.4.1.198). Genes: ENSPKIG00000021344.1 (A0A3B3QD71)
  a 1,2-diacyl-sn-glycero-3-phospho-(1D-myo-inositol) + UDP-N-acetyl-alpha-D-glucosamine = a 6-(N-acetyl-alpha-D-glucosaminyl)-1-(1,2-diacyl-sn-glycero-3-phospho)-1D-myo-inositol + UDP + H(+) [RHEA:14789]
Other members. Genes: ENSPKIG00000019311.1 (A0A3B3Q536), ENSPKIG00000020294.1 (A0A3B3Q6W1), ENSPKIG00000021400.1 (A0A3B3QDI2), ENSPKIG00000001831.1 (A0A3B3R843), ENSPKIG00000002383.1 (A0A3B3RAS5), ENSPKIG00000005277.1 (A0A3B3RPW6), ENSPKIG00000007477.1 (A0A3B3S1F9), ENSPKIG00000008632.1 (A0A3B3S634), ENSPKIG00000008938.1 (A0A3B3S8V8), ENSPKIG00000009549.1 (A0A3B3S9X9), ENSPKIG00000012035.1 (A0A3B3SLJ3), ENSPKIG00000012792.1 (A0A3B3SQ74), ENSPKIG00000014681.1 (A0A3B3SZT9), ENSPKIG00000016463.1 (A0A3B3T968)

Pathway: glycosylphosphatidylinositol-anchor biosynthesis (glycolipid biosynthesis) in Paramormyrops kingsleyae.
